Organism: Roseivivax isoporae LMG 25204. Proteins placed by automatic annotation (unreviewed entries).

Sub-pathway: AMP from ADP
Step 1 of 1: adenylate kinase (EC 2.7.4.3). Genes: adk (RISW2_14070, X7F5U1), adk (RISW2_13335, X7F655)
  AMP + ATP = 2 ADP [RHEA:12973]

Sub-pathway: AMP from adenine
Step 1 of 1: adenine phosphoribosyltransferase (EC 2.4.2.7). Genes: apt (RISW2_19340, X7F1G7)
  AMP + diphosphate = 5-phospho-alpha-D-ribose 1-diphosphate + adenine [RHEA:16609]

Pathway: AMP biosynthesis via salvage pathway (purine metabolism) in Roseivivax isoporae LMG 25204.
